Organism: Flagellimonas maritima. Proteins placed by automatic annotation (unreviewed entries).

Sub-pathway: CDP-diacylglycerol from sn-glycerol 3-phosphate
Step 3 of 3: phosphatidate cytidylyltransferase (EC 2.7.7.41). Genes: cds1 (HME9304_02424, A0A2Z4LUN3)
  a 1,2-diacyl-sn-glycero-3-phosphate + CTP + H(+) = a CDP-1,2-diacyl-sn-glycerol + diphosphate [RHEA:16229]

Pathway: CDP-diacylglycerol biosynthesis (phospholipid metabolism) in Flagellimonas maritima.
